Benzoate degradation in unclassified Gemmiger (metagenomic species pangenome msp_0456)
Subsystem of Gut microbiome atlas model msp_0456, a genome-scale metabolic model of unclassified Gemmiger (metagenomic species pangenome msp_0456). It holds 9 reactions.
The model file names no subsystems; reactions are grouped by the subsystem or pathway that their identifiers have in BiGG, VMH, KEGG or MetaCyc, so a group may be only a fragment of its pathway.

1. 4-Hydroxy-4-carboxymethyl-2-oxoglutarate pyruvate-lyase (rxn00255), EC 4.1.3.17
   4-Carboxy-4-hydroxy-2-oxoadipate → Pyruvate + Oxaloacetate  (cytosol)

2. 4-Hydroxy-4-methyl-2-oxoglutarate pyruvate-lyase (rxn00004), EC 4.1.3.17
   2 Pyruvate → Parapyruvate  (cytosol)

3. 4-hydroxybenzoate,NADPH:oxygen oxidoreductase (1-hydroxylating, (rxn00963), EC 1.14.13.64
   NADPH + O2 + 2 H+ + 4-Hydroxybenzoate → H2O + NADP + CO2 + Quinol  (cytosol)

4. (S)-3-Hydroxybutanoyl-CoA:NADP+ oxidoreductase (rxn01452), EC 1.1.1.157
   NADPH + H+ + Acetoacetyl-CoA → NADP + (S)-3-Hydroxybutyryl-CoA  (cytosol)

5. 2-hydroxymuconic semi-aldehyde (rxn01896), EC 3.7.1.9
   H2O + 2-Hydroxymuconic semialdehyde → Formate + H+ + Oxopent-4-enoate  (cytosol)

6. Glutaconyl-1-CoA carboxy-lyase (rxn02169), EC 4.1.1.70
   H+ + Glutaconyl-1-CoA → CO2 + Crotonyl-CoA  (cytosol)

7. 4-Carboxymuconolactone carboxy-lyase (rxn02483), EC 4.1.1.44
   H+ + 4-Carboxymuconolactone ⇌ CO2 + 3-oxoadipate-enol-lactone  (cytosol)

8. rxn03864, EC 1.1.1.-
   NADH + H+ + 2-Oxocyclohexane-1-carbonyl-CoA → NAD + 2-Hydroxycyclohexane-1-carboxyl-CoA  (cytosol)

9. dicarboxylate 3oxoacyl-coa thiolase (c7:0) (rxn03866), EC 2.3.1.-
   CoA + 3-Ketopimelyl-CoA → Acetyl-CoA + Glutaryl-CoA  (cytosol)